Pathway: Oxytocin signaling pathway - Myotis yumanensis (Yuma myotis)
KEGG pathway myum04921
Organism: Myotis yumanensis (Yuma myotis) (Eukaryotes > Animals > Mammals > Chiroptera)
Derived from the reference map by orthology, which does not show that the pathway is active here.
Class: Organismal Systems > Endocrine system

Oxytocin (OT) is a nonapeptide synthesized by the magno-cellular neurons located in the supraoptic (SON) and paraventricular (PVN) nuclei of the hypothalamus. It exerts a wide variety of central and peripheral effects. However, its best-known and most well-established roles are stimulation of uterine contractions during parturition and milk release during lactation. Oxytocin also influences cardiovascular regulation and various social behaviors. The actions of OT are all mediated by one type of OT receptor (OTR). This is a transmembrane receptor belonging to the G-protein-coupled receptor superfamily. The main signaling pathway is the Gq/PLC/Ins3 pathway, but the MAPK and the RhoA/Rho kinase pathways are also activated, contributing to increased prostaglandin production and direct contractile effect on myometrial cells. In the cardiovascular system, OTR is associated with the ANP-cGMP and NO-cGMP pathways, which reduce the force and rate of contraction and increase vasodilatation.

Interactions and regulation (reference wiring, genes placed by orthology)
Key: -> activation, -| inhibition, => induced expression, =| repressed expression, --- binding, -+- dissociation, ..> indirect effect, -/- lost interaction, ... state change.
MAPK7 => PTGS2/138995529 [PTGS2]; MEF2C; JUN; CCND1; FOS
OXT -> OXTR
OXTR -> 139021168 [GNAQ]; GNAS/139013592 [GNAS]; GNAI2 group (GNAI2, GNAI3, GNAI1, GNAO1); CACNA1C group (CACNA1C, CACNA1D, CACNA1S, CACNB1, CACNB2, CACNA2D1, CACNA2D2, CACNA2D3, CACNA2D4, CACNG1, CACNG2, CACNG3, CACNG4, CACNG5, CACNG6, CACNG7, CACNG8)
OXTR -> RHOA/139017424 [RHOA] (indirect effect)
139021168 [GNAQ] -> HRAS/KRAS/NRAS; PLCB4 group (PLCB4, PLCB1, PLCB2, PLCB3)
139021168 [GNAQ] -| KCNJ2/KCNJ12/KCNJ14
HRAS/KRAS/NRAS -> RAF1
RAF1 -> MAP2K1/MAP2K2 (phosphorylation)
MAP2K1/MAP2K2 -> MAPK1/MAPK3 (phosphorylation)
MAPK1/MAPK3 -> PLA2G4A group (PLA2G4A, PLA2G4D, PLA2G4E, PLA2G4B, PLA2G4F) (phosphorylation)
MAPK1/MAPK3 => PTGS2/138995529 [PTGS2]; MEF2C; JUN; CCND1; FOS
PLA2G4A group -> Arachidonate
PLCB4 group -> Diacylglycerol; D-myo-Inositol 1,4,5-trisphosphate
D-myo-Inositol 1,4,5-trisphosphate -> ITPR1/ITPR2/ITPR3
Diacylglycerol -> PRKCA/PRKCB/PRKCG
PRKCA/PRKCB/PRKCG -> CD38; EEF2K
PRKCA/PRKCB/PRKCG -> RAF1 (phosphorylation)
CD38 -> Cyclic ADP-ribose
Cyclic ADP-ribose -> TRPM2; RYR1/RYR2/RYR3
EEF2K -| EEF2 (phosphorylation)
RHOA/139017424 [RHOA] -> ROCK1/ROCK2
ROCK1/ROCK2 -| PPP1CC group (PPP1CC, PPP1CA, PPP1CB, PPP1R12A, PPP1R12B, 138998827 [PPP1C]) (phosphorylation)
PPP1CC group -> MYL6B group (MYL6B, MYL6, MYL9, 138993978 [MYL9]) (dephosphorylation)
GNAI2 group -> KCNJ3 group (KCNJ3, KCNJ6, KCNJ9, KCNJ5)
GNAI2 group -| ADCY1 group (ADCY1, ADCY2, ADCY3, ADCY4, ADCY5, ADCY6, ADCY7, ADCY8, ADCY9)
GNAI2 group -> PLCB4 group; PIK3CG/PIK3R6/PIK3R5; SRC (indirect effect)
ADCY1 group -> 3',5'-Cyclic AMP
3',5'-Cyclic AMP -> PRKACB/PRKACA
PIK3CG/PIK3R6/PIK3R5 -> EGFR (indirect effect)
EGFR -> MAPK1/MAPK3 (indirect effect)
MAPK1/MAPK3 => CDKN1A
PLCB4 group -> EGFR (indirect effect)
SRC -> EGFR (indirect effect)
GNAS/139013592 [GNAS] -> ADCY1 group
Calcium cation -> PRKCA/PRKCB/PRKCG; CALM3 group (CALM3, CALML6, CALML5, CALM1, CALM2, 139001798 [CALM], 139006314 [CALM], 139009651 [CALM], 139016088 [CALM], 139016822 [CALM])
CALM3 group -> PPP3CA group (PPP3CA, PPP3CC, PPP3CB, PPP3R1, PPP3R2); CAMKK2; CAMK1 group (CAMK1, CAMK1G, CAMK1D, CAMK2A, CAMK2D, CAMK2B, CAMK2G, CAMK4); MYLK3 group (MYLK3, MYLK4, MYLK, MYLK2)
PPP3CA group -> NFATC1 group (NFATC1, NFATC2, NFATC3, NFATC4) (dephosphorylation)
NFATC1 group => PTGS2/138995529 [PTGS2]; RGS2; RCAN1
CAMK1 group -> NOS3
NOS3 -> Nitric oxide
Nitric oxide -> GUCY1A1 group (GUCY1A1, GUCY1A2, GUCY1B1, 139006237 [GUCY1B])
GUCY1A1 group -> 3',5'-Cyclic GMP
CAMKK2 -> PRKAA2 group (PRKAA2, PRKAA1, PRKAB2, PRKAB1, PRKAG1, PRKAG3, PRKAG2)
MYLK3 group -> MYL6B group (phosphorylation)
NPPA -> NPR1/NPR2
NPR1/NPR2 -> 3',5'-Cyclic GMP
ACTG1/ACTB --- MYL6B group

Genes
MYLK3 (138996829): myosin-light-chain kinase [K00907; EC 2.7.11.18]
MYLK4 (139001981): myosin-light-chain kinase [K00907; EC 2.7.11.18]
MYLK (139003916): myosin-light-chain kinase [K00907; EC 2.7.11.18]
MYLK2 (139013794): myosin-light-chain kinase [K00907; EC 2.7.11.18]
CD38 (138997444): ADP-ribosyl cyclase/cyclic ADP-ribose hydrolase 1 isoform X1 [K01242; EC 3.2.2.6, 2.4.99.20]
CALM3 (138999455): (RefSeq) calmodulin-3 [K02183]
CALML6 (139001589): (RefSeq) calmodulin-like protein 6 [K02183]
139001798: calmodulin-1-like [K02183]
CALML5 (139006303): (RefSeq) calmodulin-like protein 5 [K02183]
139006314: calmodulin-like protein 3 [K02183]
139009651: calmodulin-1 [K02183]
CALM1 (139010478): (RefSeq) calmodulin-1 [K02183]
139016088: calmodulin-1-like [K02183]
139016822: calmodulin-1-like [K02183]
CALM2 (139019879): (RefSeq) calmodulin-2 [K02183]
PRKCA (138993756): (RefSeq) protein kinase C alpha type isoform X1 [K02677; EC 2.7.11.13]
HRAS (139018599): (RefSeq) GTPase HRas isoform X1 [K02833]
EEF2 (139010838): elongation factor 2 [K03234]
OXTR (138992677): oxytocin receptor [K04229]
PRKACB (139003501): protein kinase A [K04345; EC 2.7.11.11]
PRKACA (139011016): protein kinase A [K04345; EC 2.7.11.11]
PPP3CA (138993020): serine/threonine-protein phosphatase 2B catalytic subunit [K04348; EC 3.1.3.16]
PPP3CC (139011196): serine/threonine-protein phosphatase 2B catalytic subunit [K04348; EC 3.1.3.16]
PPP3CB (139022023): serine/threonine-protein phosphatase 2B catalytic subunit [K04348; EC 3.1.3.16]
EGFR (139016584): epidermal growth factor receptor [K04361; EC 2.7.10.1]
RAF1 (139022440): RAF proto-oncogene serine/threonine-protein kinase [K04366; EC 2.7.11.1]
MAP2K1 (139013923): mitogen-activated protein kinase kinase 1 [K04368; EC 2.7.12.2]
MAP2K2 (139010841): mitogen-activated protein kinase kinase 2 [K04369; EC 2.7.12.2]
MAPK1 (138997965): mitogen-activated protein kinase 1/3 [K04371; EC 2.7.11.24]
MAPK3 (139009286): mitogen-activated protein kinase 1/3 [K04371; EC 2.7.11.24]
FOS (139011136): (RefSeq) LOW QUALITY PROTEIN: protein c-Fos [K04379]
NFATC1 (139013961): nuclear factor of activated T-cells, cytoplasmic 1 [K04446]
JUN (139003413): transcription factor AP-1 [K04448]
MEF2C (139008738): MADS-box transcription enhancer factor 2C [K04454]
MAPK7 (138993889): mitogen-activated protein kinase 7 [K04464; EC 2.7.11.24]
CCND1 (139018840): G1/S-specific cyclin-D1 [K04503]
RHOA (138992454): (RefSeq) transforming protein RhoA [K04513]
139017424: transforming protein RhoA-like isoform X1 [K04513]
ROCK1 (139013980): Rho-associated protein kinase 1 [K04514; EC 2.7.11.39]
CAMK2A (139010323): calcium/calmodulin-dependent protein kinase (CaM kinase) II [K04515; EC 2.7.11.17]
CAMK2D (139011314): calcium/calmodulin-dependent protein kinase (CaM kinase) II [K04515; EC 2.7.11.17]
CAMK2B (139016612): calcium/calmodulin-dependent protein kinase (CaM kinase) II [K04515; EC 2.7.11.17]
CAMK2G (139022031): calcium/calmodulin-dependent protein kinase (CaM kinase) II [K04515; EC 2.7.11.17]
GNAO1 (138997148): guanine nucleotide-binding protein G(o) subunit alpha [K04534]
GNAI2 (138992480): guanine nucleotide-binding protein G(i) subunit alpha [K04630]
GNAI3 (138996044): guanine nucleotide-binding protein G(i) subunit alpha [K04630]
GNAI1 (139016472): guanine nucleotide-binding protein G(i) subunit alpha [K04630]
GNAS (139013590): guanine nucleotide-binding protein G(s) subunit alpha [K04632]
139013592: guanine nucleotide-binding protein G(s) subunit alpha [K04632]
139021168: guanine nucleotide-binding protein G(q) subunit alpha [K04634]
CACNA1C (139006798): voltage-dependent calcium channel L type alpha-1C [K04850]
CACNA1D (138992215): voltage-dependent calcium channel L type alpha-1D [K04851]
CACNA1S (138999339): voltage-dependent calcium channel L type alpha-1S [K04857]
CACNA2D1 (139016306): voltage-dependent calcium channel alpha-2/delta-1 [K04858]
CACNA2D2 (138992492): voltage-dependent calcium channel alpha-2/delta-2 [K04859]
CACNA2D3 (138992221): voltage-dependent calcium channel alpha-2/delta-3 [K04860]
CACNA2D4 (139006308): voltage-dependent calcium channel alpha-2/delta-4 [K04861]
CACNB1 (138994468): voltage-dependent calcium channel beta-1 [K04862]
CACNB2 (139021793): voltage-dependent calcium channel beta-2 [K04863]
CACNG1 (138994037): voltage-dependent calcium channel gamma-1 [K04866]
CACNG2 (139007523): voltage-dependent calcium channel gamma-2 [K04867]
CACNG3 (139008352): voltage-dependent calcium channel gamma-3 [K04868]
CACNG4 (138993808): voltage-dependent calcium channel gamma-4 [K04869]
CACNG5 (138994411): voltage-dependent calcium channel gamma-5 [K04870]
CACNG6 (138999462): voltage-dependent calcium channel gamma-6 [K04871]
CACNG7 (138999466): voltage-dependent calcium channel gamma-7 [K04872]
CACNG8 (138999798): voltage-dependent calcium channel gamma-8 [K04873]
ITPR1 (138992530): inositol 1,4,5-triphosphate receptor type 1 [K04958]
ITPR2 (139007261): inositol 1,4,5-triphosphate receptor type 2 [K04959]
ITPR3 (139012611): inositol 1,4,5-triphosphate receptor type 3 [K04960]
RYR1 (138996884): ryanodine receptor 1 [K04961]
RYR2 (138999228): ryanodine receptor 2 [K04962]
RYR3 (139005618): ryanodine receptor 3 [K04963]
TRPM2 (139004230): transient receptor potential cation channel subfamily M member 2 [K04977; EC 3.6.1.13]
KCNJ2 (138994816): potassium inwardly-rectifying channel subfamily J member 2 [K04996]
KCNJ3 (139015310): potassium inwardly-rectifying channel subfamily J member 3 [K04997]
KCNJ5 (138997578): potassium inwardly-rectifying channel subfamily J member 5 [K04999]
KCNJ6 (139004293): potassium inwardly-rectifying channel subfamily J member 6 [K05000]
KCNJ9 (138995840): potassium inwardly-rectifying channel subfamily J member 9 [K05002]
KCNJ12 (138994387): potassium inwardly-rectifying channel subfamily J member 12/18 [K05005]
KCNJ14 (138999634): potassium inwardly-rectifying channel subfamily J member 14 [K05007]
OXT (139014496): oxytocin-neurophysin 1 [K05243]
ACTG1 (138995123): actin beta/gamma 1 [K05692]
ACTB (139010167): actin beta/gamma 1 [K05692]
SRC (139013872): (RefSeq) proto-oncogene tyrosine-protein kinase Src isoform X1 [K05704; EC 2.7.10.2]
PLCB4 (139013699): (RefSeq) 1-phosphatidylinositol 4,5-bisphosphate phosphodiesterase beta-4 isoform X1 [K05858; EC 3.1.4.11]
PLCB1 (139013700): (RefSeq) 1-phosphatidylinositol 4,5-bisphosphate phosphodiesterase beta-1 isoform X1 [K05858; EC 3.1.4.11]
PLCB2 (139017029): (RefSeq) 1-phosphatidylinositol 4,5-bisphosphate phosphodiesterase beta-2 isoform X1 [K05858; EC 3.1.4.11]
PLCB3 (139018698): (RefSeq) 1-phosphatidylinositol 4,5-bisphosphate phosphodiesterase beta-3 isoform X1 [K05858; EC 3.1.4.11]
CAMK4 (139008801): calcium/calmodulin-dependent protein kinase IV [K05869; EC 2.7.11.17]
PPP3R1 (139019962): serine/threonine-protein phosphatase 2B regulatory subunit [K06268]
PPP3R2 (139020463): serine/threonine-protein phosphatase 2B regulatory subunit [K06268]
PPP1CC (138997569): serine/threonine-protein phosphatase PP1 catalytic subunit [K06269; EC 3.1.3.16]
138998827: serine/threonine-protein phosphatase PP1 catalytic subunit [K06269; EC 3.1.3.16]
PPP1CA (139018810): serine/threonine-protein phosphatase PP1 catalytic subunit [K06269; EC 3.1.3.16]
PPP1CB (139019788): serine/threonine-protein phosphatase PP1 catalytic subunit [K06269; EC 3.1.3.16]
PPP1R12A (139006877): protein phosphatase 1 regulatory subunit 12A [K06270]
CDKN1A (139012562): cyclin-dependent kinase inhibitor 1A [K06625]
PRKAA2 (139003409): (RefSeq) 5'-AMP-activated protein kinase catalytic subunit alpha-2 isoform X1 [K07198; EC 2.7.11.31]
PRKAA1 (139008502): (RefSeq) 5'-AMP-activated protein kinase catalytic subunit alpha-1 [K07198; EC 2.7.11.31]
PRKAB2 (138995516): 5'-AMP-activated protein kinase, regulatory beta subunit [K07199]
PRKAB1 (138997719): 5'-AMP-activated protein kinase, regulatory beta subunit [K07199]
PRKAG1 (139007172): 5'-AMP-activated protein kinase, regulatory gamma subunit [K07200]
PRKAG3 (139015020): 5'-AMP-activated protein kinase, regulatory gamma subunit [K07200]
PRKAG2 (139016062): 5'-AMP-activated protein kinase, regulatory gamma subunit [K07200]
CAMKK2 (138997976): calcium/calmodulin-dependent protein kinase kinase 2 [K07359; EC 2.7.11.17]
KRAS (139007267): (RefSeq) GTPase KRas isoform X1 [K07827]
NRAS (138995405): (RefSeq) GTPase NRas [K07828]
ADCY1 (139016597): adenylate cyclase 1 [K08041; EC 4.6.1.1]
ADCY2 (139008573): adenylate cyclase 2 [K08042; EC 4.6.1.1]
ADCY3 (139019732): adenylate cyclase 3 [K08043; EC 4.6.1.1]
ADCY4 (139018554): adenylate cyclase 4 [K08044; EC 4.6.1.1]
ADCY5 (139003913): adenylate cyclase 5 [K08045; EC 4.6.1.1]
ADCY6 (139007180): adenylate cyclase 6 [K08046; EC 4.6.1.1]
ADCY7 (138997007): adenylate cyclase 7 [K08047; EC 4.6.1.1]
ADCY8 (138993237): adenylate cyclase 8 [K08048; EC 4.6.1.1]
ADCY9 (139009105): adenylate cyclase 9 [K08049; EC 4.6.1.1]
EEF2K (139009398): elongation factor 2 kinase [K08292; EC 2.7.11.20]
CAMK1 (138992170): calcium/calmodulin-dependent protein kinase I [K08794; EC 2.7.11.17]
CAMK1G (138996077): calcium/calmodulin-dependent protein kinase I [K08794; EC 2.7.11.17]
CAMK1D (139019375): calcium/calmodulin-dependent protein kinase I [K08794; EC 2.7.11.17]
138995529: prostaglandin-endoperoxide synthase 2 [K11987; EC 1.14.99.1]
PTGS2 (138996444): prostaglandin-endoperoxide synthase 2 [K11987; EC 1.14.99.1]
GUCY1A1 (139010669): guanylate cyclase soluble subunit alpha [K12318; EC 4.6.1.2]
GUCY1A2 (139017497): guanylate cyclase soluble subunit alpha [K12318; EC 4.6.1.2]
139006237: guanylate cyclase soluble subunit beta [K12319; EC 4.6.1.2]
GUCY1B1 (139010668): guanylate cyclase soluble subunit beta [K12319; EC 4.6.1.2]
NPR1 (138995463): atrial natriuretic peptide receptor 1 [K12323; EC 4.6.1.2]
NPR2 (139021056): atrial natriuretic peptide receptor 2 [K12324; EC 4.6.1.2]
PPP1R12B (138999305): protein phosphatase 1 regulatory subunit 12B [K12329]
NPPA (139001618): natriuretic peptide A [K12334]
MYL6B (139005435): myosin light chain 6 [K12751]
MYL6 (139007039): myosin light chain 6 [K12751]
138993978: myosin regulatory light chain 9 [K12755]
MYL9 (139013865): myosin regulatory light chain 9 [K12755]
NOS3 (139016076): nitric-oxide synthase, endothelial [K13242; EC 1.14.13.39]
PLA2G4A (138995710): cytosolic phospholipase A2 [K16342; EC 3.1.1.4]
PLA2G4D (139003269): cytosolic phospholipase A2 [K16342; EC 3.1.1.4]
PLA2G4E (139003274): cytosolic phospholipase A2 [K16342; EC 3.1.1.4]
PLA2G4B (139004113): cytosolic phospholipase A2 [K16342; EC 3.1.1.4]
PLA2G4F (139016508): cytosolic phospholipase A2 [K16342; EC 3.1.1.4]
NFATC2 (139013618): nuclear factor of activated T-cells, cytoplasmic 2 [K17332]
NFATC3 (138996745): nuclear factor of activated T-cells, cytoplasmic 3 [K17333]
NFATC4 (139018569): nuclear factor of activated T-cells, cytoplasmic 4 [K17334]
ROCK2 (139019695): Rho-associated protein kinase 2 [K17388; EC 2.7.11.39]
RCAN1 (139004313): (RefSeq) calcipressin-1 isoform X1 [K17901]
RGS2 (138999189): regulator of G-protein signaling 2 [K18154]
PRKCB (139009377): classical protein kinase C beta type [K19662; EC 2.7.11.13]
PRKCG (138999683): classical protein kinase C gamma type [K19663; EC 2.7.11.13]
PIK3CG (139016506): (RefSeq) phosphatidylinositol 4,5-bisphosphate 3-kinase catalytic subunit gamma isoform isoform X1 [K21289; EC 2.7.1.153]
PIK3R6 (138993855): (RefSeq) phosphoinositide 3-kinase regulatory subunit 6 [K21290]
PIK3R5 (138994340): (RefSeq) phosphoinositide 3-kinase regulatory subunit 5 isoform X1 [K21290]
